Acetyl-CoA biosynthesis in Vagococcus acidifermentans

Class: Metabolic intermediate biosynthesis. Proteins placed by automatic annotation (unreviewed entries).

Sub-pathway: acetyl-CoA from acetate
Step 1 of 2: acetate kinase (EC 2.7.2.1). Genes: ackA (CBF27_01000, A0A430B3C6)
  acetate + ATP = acetyl phosphate + ADP [RHEA:11352]
